Receptor: mag
Organism: Danio rerio

Ligands in cell-cell communication lists:
1. fn1b: listed by ConnectomeDB2025; inferred from the human pair; PMID 11423128
2. mag: listed by CellChatDB; MAG signalling; cell-cell contact; KEGG: mmu04514